Cytoskeleton in muscle cells - Clarias gariepinus (North African catfish)
KEGG pathway cgar04820
Organism: Clarias gariepinus (North African catfish) (Eukaryotes > Animals > Fishes > Siluriformes)
The steps and any description are KEGG's general ones. This genome's genes are matched to them by orthology.
Class: Cellular Processes > Cell motility

Genes
* 128517088: AMP deaminase [K01490; EC 3.5.4.6]
* ampd3b (128527567): AMP deaminase [K01490; EC 3.5.4.6]
* ampd1 (128529980): AMP deaminase [K01490; EC 3.5.4.6]
* ampd2b (128530700): AMP deaminase [K01490; EC 3.5.4.6]
* ampd3a (128542886): AMP deaminase [K01490; EC 3.5.4.6]
* 128506199: sodium/potassium-transporting ATPase subunit alpha-1 [K01539; EC 7.2.2.13]
* atp1a3b (128520740): sodium/potassium-transporting ATPase subunit alpha-3b isoform X1 [K01539; EC 7.2.2.13]
* atp1b1b (128506211): sodium/potassium-transporting ATPase subunit beta [K01540]
* atp1b2a (128510538): sodium/potassium-transporting ATPase subunit beta [K01540]
* atp1b2b (128512507): sodium/potassium-transporting ATPase subunit beta [K01540]
* atp1b1a (128527047): sodium/potassium-transporting ATPase subunit beta [K01540]
* atp1b4 (128531313): sodium/potassium-transporting ATPase subunit beta [K01540]
* atp1b3b (128532845): sodium/potassium-transporting ATPase subunit beta [K01540]
* eno3 (128510005): enolase 1/2/3 [K01689; EC 4.2.1.11]
* eno1a (128510162): enolase 1/2/3 [K01689; EC 4.2.1.11]
* eno2 (128515798): enolase 1/2/3 [K01689; EC 4.2.1.11]
* 128517102: enolase 1/2/3 [K01689; EC 4.2.1.11]
* 128517161: enolase 1/2/3 [K01689; EC 4.2.1.11]
* eno1b (128526762): enolase 1/2/3 [K01689; EC 4.2.1.11]
* fmn2a (128535936): formin 2 [K02184]
* fmn2b (128540848): formin 2 [K02184]
* daam1b (128514943): dishevelled associated activator of morphogenesis [K04512]
* daam2 (128535498): dishevelled associated activator of morphogenesis [K04512]
* daam1a (128536286): dishevelled associated activator of morphogenesis [K04512]
* thbs4b (128507278): thrombospondin 2/3/4/5 [K04659]
* thbs2a (128508493): thrombospondin 2/3/4/5 [K04659]
* thbs4a (128509108): thrombospondin 2/3/4/5 [K04659]
* thbs3b (128515906): thrombospondin 2/3/4/5 [K04659]
* thbs3a (128520376): thrombospondin 2/3/4/5 [K04659]
* thbs2b (128541130): thrombospondin 2/3/4/5 [K04659]
* comp (128543025): thrombospondin 2/3/4/5 [K04659]
* dcn (128534146): decorin [K04660]
* lama2 (128509042): laminin, alpha 1/2 [K05637]
* lama1 (128520965): laminin, alpha 1/2 [K05637]
* actb1 (128506450): actin beta/gamma 1 [K05692]
* actb2 (128518866): actin beta/gamma 1 [K05692]
* vcla (128528769): vinculin [K05700]
* vclb (128541147): vinculin [K05700]
* fn1a (128523827): fibronectin 1 [K05717]
* 128513116: integrin beta 1 [K05719]
* itgb1a (128520101): integrin beta 1 [K05719]
* myl1 (128524535): myosin light chain 1 [K05738]
* 128542585: diaphanous 1 [K05740]
* diaph2 (128531627): diaphanous 2 [K05741]
* diaph3 (128543036): diaphanous 3 [K05745]
* tnnc1b (128510338): troponin C, slow skeletal and cardiac muscles [K05865]
* tnnc1a (128510586): troponin C, slow skeletal and cardiac muscles [K05865]
* 128511722: troponin C, slow skeletal and cardiac muscles [K05865]
* sptan1 (128507382): spectrin alpha, non-erythrocytic (fodrin) [K06114]
* 128508369: spectrin beta, non-erythrocytic 1/4/5 [K06115]
* sptbn4a (128512424): spectrin beta, non-erythrocytic 1/4/5 [K06115]
* 128527786: spectrin beta, non-erythrocytic 1/4/5 [K06115]
* sptbn5 (128535519): spectrin beta, non-erythrocytic 1/4/5 [K06115]
* sptbn1 (128543129): spectrin beta, non-erythrocytic 1/4/5 [K06115]
* col1a2 (128518989): collagen type I alpha [K06236]
* col1a1b (128541637): collagen type I alpha [K06236]
* col1a1a (128545027): collagen type I alpha [K06236]
* col4a2 (128523926): collagen type IV alpha [K06237]
* col4a1 (128523927): collagen type IV alpha [K06237]
* col4a6 (128530932): collagen type IV alpha [K06237]
* col4a5 (128530958): collagen type IV alpha [K06237]
* col4a4 (128532758): collagen type IV alpha [K06237]
* col4a3 (128532982): collagen type IV alpha [K06237]
* 128520229: collagen alpha-6(VI) chain-like [K06238]
* col6a3 (128523995): collagen alpha-3(VI) chain [K06238]
* agrn (128510783): agrin [K06254]
* hspg2 (128510657): basement membrane-specific heparan sulfate proteoglycan core protein [K06255]
* 128536169: syndecan 1 [K06257]
* dag1 (128511283): dystroglycan 1 [K06265]
* 128530436: dystroglycan 1 [K06265]
* tln1 (128505679): talin [K06271]
* tln2b (128544459): talin [K06271]
* zyx (128520940): zyxin [K06273]
* itga2b (128544534): integrin alpha 2B [K06476]
* itga1 (128545345): integrin alpha 1 [K06480]
* itga2.2 (128545646): integrin alpha 2 [K06481]
* itga3b (128540831): integrin alpha 3 [K06482]
* itga3a (128544879): integrin alpha 3 [K06482]
* itga4 (128523932): integrin alpha 4 [K06483]
* itga5 (128510443): integrin alpha 5 [K06484]
* itga6b (128506236): integrin alpha 6 [K06485]
* itga6a (128524378): integrin alpha 6 [K06485]
* itga6l (128531722): integrin alpha 6 [K06485]
* itgav (128523761): integrin alpha V [K06487]
* itgb3b (128540961): integrin beta 3 [K06493]
* itgb3a (128544856): integrin beta 3 [K06493]
* itgb4 (128530011): integrin beta 4 [K06525]
* itga7 (128511421): integrin alpha 7 [K06583]
* itga8 (128514096): integrin alpha 8 [K06584]
* itga9 (128528760): integrin alpha 9 [K06585]
* itga10 (128520993): integrin alpha 10 [K06586]
* itga11b (128510448): integrin alpha 11 [K06587]
* itga11a (128519670): integrin alpha 11 [K06587]
* itgb5 (128524061): integrin beta 5 [K06588]
* itgb6 (128543262): integrin beta 6 [K06589]
* itgb7 (128526111): integrin beta 7 [K06590]
* itgb8 (128519580): integrin beta 8 [K06591]
* fbn1 (128527816): fibrillin 1 [K06825]
* nid2a (128536183): nidogen (entactin) [K06826]
* nid1a (128542881): nidogen (entactin) [K06826]
* 128509976: desmoglein-2-like protein [K07597]
* 128520359: desmoglein-2-like protein [K07597]
* dsc2l (128515001): desmocollin 2 [K07601]
* vimr1 (128507862): vimentin [K07606]
* viml (128513490): vimentin [K07606]
* vim (128520224): vimentin [K07606]
* desma (128524619): desmin [K07610]
* desmb (128526545): desmin [K07610]
* 128534458: desmin [K07610]
* lmnb2 (128542788): lamin B [K07611]
* lmnl3 (128543405): lamin B [K07611]
* lmnb1 (128545619): lamin B [K07611]
* bgnb (128510169): biglycan [K08118]
* bgna (128530721): biglycan [K08118]
* col9a1b (128508414): collagen type IX alpha [K08131]
* col9a3 (128510124): collagen type IX alpha [K08131]
* 128511664: collagen type IX alpha [K08131]
* col9a2 (128515836): collagen type IX alpha [K08131]
* col9a1a (128542657): collagen type IX alpha [K08131]
* capn3a (128535494): calpain-3 [K08573; EC 3.4.22.54]
* ank2a (128508273): ankyrin-2 [K09255]
* ank2b (128524573): ankyrin-2 [K09255]
* ank3b (128541108): ankyrin-3 [K09259]
* 128512828: tropomyosin 3 [K09290]
* csrp1b (128526504): cysteine and glycine-rich protein [K09377]
* 128531828: cysteine and glycine-rich protein [K09377]
* 128519677: junction plakoglobin [K10056]
* jupa (128542831): junction plakoglobin [K10056]
* myh9b (128515718): myosin heavy chain 9/10/11/14 [K10352]
* myh10 (128526600): myosin heavy chain 9/10/11/14 [K10352]
* 128526753: myosin heavy chain 9/10/11/14 [K10352]
* myh11a (128526841): myosin heavy chain 9/10/11/14 [K10352]
* capza1a (128526597): F-actin-capping protein subunit alpha [K10364]
* capza1b (128529727): F-actin-capping protein subunit alpha [K10364]
* capzb (128511531): F-actin-capping protein subunit beta [K10365]
* dmd (128506561): dystrophin [K10366]
* tmod1 (128508726): tropomodulin [K10370]
* tmod4 (128519726): tropomodulin [K10370]
* tmod2 (128528138): tropomodulin [K10370]
* tnni1b (128526505): troponin I, slow skeletal muscle [K10371]
* tnni1c (128527930): troponin I, slow skeletal muscle [K10371]
* tnni4b.3 (128531388): troponin I, slow skeletal muscle [K10371]
* 128531774: troponin I, slow skeletal muscle [K10371]
* tnni1d (128534104): troponin I, slow skeletal muscle [K10371]
* tnni4a (128534727): troponin I, slow skeletal muscle [K10371]
* 128519943: troponin T, slow skeletal muscle [K10372]
* tnnt1 (128544071): troponin T, slow skeletal muscle [K10372]
* tpm3 (128515531): tropomyosin 1 [K10373]
* tpm1 (128515843): tropomyosin 1 [K10373]
* 128542879: tropomyosin 1 [K10373]
* tpm2 (128545384): tropomyosin 1 [K10373]
* tpm4b (128513234): tropomyosin 4 [K10375]
* tpm4a (128543271): tropomyosin 4 [K10375]
* dspa (128523231): desmoplakin [K10381]
* wu:fi04e12 (128542609): desmoplakin [K10381]
* pleca (128518733): plectin [K10388]
* plecb (128520220): plectin [K10388]
* trim101 (128509956): tripartite motif-containing protein 55 [K10654]
* trim55a (128513044): tripartite motif-containing protein 55 [K10654]
* trim55b (128514113): tripartite motif-containing protein 55 [K10654]
* trim63b (128524617): tripartite motif-containing protein 63 [K10655; EC 2.3.2.27]
* trim63a (128526851): tripartite motif-containing protein 63 [K10655; EC 2.3.2.27]
* 128510475: troponin C, skeletal muscle [K12042]
* tnnc2.2 (128510846): troponin C, skeletal muscle [K12042]
* tnnt2b (128526760): troponin T, cardiac muscle [K12045]
* tnnt2d (128531667): troponin T, cardiac muscle [K12045]
* tnnt2c (128533896): troponin T, cardiac muscle [K12045]
* tnnt2e (128534226): troponin T, cardiac muscle [K12045]
* tnnt3a (128512635): troponin T, fast skeletal muscle [K12046]
* tnnt3b (128518461): troponin T, fast skeletal muscle [K12046]
* acta1a (128507089): actin, alpha cardiac muscle [K12314]
* actc2 (128514799): actin, alpha cardiac muscle [K12314]
* actc1a (128514961): actin, alpha cardiac muscle [K12314]
* 128528335: actin, alpha cardiac muscle [K12314]
* acta1b (128528414): actin, alpha cardiac muscle [K12314]
* acte1 (128532298): actin, alpha cardiac muscle [K12314]
* 128536237: actin, alpha cardiac muscle [K12314]
* mybpc1 (128511860): myosin-binding protein C, slow-type [K12557]
* mybpc2b (128520332): myosin-binding protein C, fast-type [K12558]
* mybpc2a (128544883): myosin-binding protein C, fast-type [K12558]
* sgcd (128507446): delta-sarcoglycan [K12563]
* sgcg (128533275): gamma-sarcoglycan [K12564]
* sgca (128541265): alpha-sarcoglycan [K12565]
* sgcb (128515367): beta-sarcoglycan [K12566]
* ttn.2 (128523844): titin [K12567; EC 2.7.11.1]
* ttn.1 (128524412): titin [K12567; EC 2.7.11.1]
* mybpc3 (128519111): myosin-binding protein C, cardiac-type [K12568]
* emd (128510669): emerin [K12569]
* lmna (128520247): lamin A/C [K12641]
* pkp2 (128512105): plakophilin 2 [K12642]
* cmlc1 (128509334): myosin light chain 4 [K12750]
* 128512265: myosin light chain 4 [K12750]
* myl4 (128516178): myosin light chain 4 [K12750]
* myl7 (128530162): myosin regulatory light chain 7 [K12754]
* myl9a (128510122): myosin regulatory light chain 9 [K12755]
* myl9b (128526301): myosin regulatory light chain 9 [K12755]
* 128541611: fast skeletal myosin light chain 2 [K12758]
* mylpfa (128544615): fast skeletal myosin light chain 2 [K12758]
* fhl1b (128505773): four and a half LIM domains protein 1 [K14365]
* fhl1a (128531867): four and a half LIM domains protein 1 [K14365]
* fhl2a (128524094): four and a half LIM domains protein 2 [K14380]
* sdc3 (128519239): syndecan 3 [K16337]
* sdc4 (128526585): syndecan 4 [K16338]
* thbs1b (128514945): thrombospondin 1 [K16857]
* 128535563: thrombospondin 1 [K16857]
* 128510474: fibulin 1/2 [K17307]
* fbln2 (128511205): fibulin 1/2 [K17307]
* fbln1 (128518060): fibulin 1/2 [K17307]
* 128534728: fibulin 1/2 [K17307]
* obscnb (128520827): obscurin-RhoGEF [K17531; EC 2.7.11.1]
* obscna (128530056): obscurin-RhoGEF [K17531; EC 2.7.11.1]
* neb (128524440): nebulin [K18267]
* syne1a (128514905): nesprin-1 [K19326]
* syne1b (128535674): nesprin-1 [K19326]
* sun2 (128519040): SUN domain-containing protein 1/2 [K19347]
* sun1a (128541290): SUN domain-containing protein 1/2 [K19347]
* lbr (128511608): Delta14-sterol reductase (lamin-B receptor) [K19532; EC 1.3.1.70]
* 128529064: PDZ and LIM domain protein 5/6/7 [K19867]
* ldb3a (128529065): PDZ and LIM domain protein 5/6/7 [K19867]
* ldb3b (128540919): PDZ and LIM domain protein 5/6/7 [K19867]
* pdlim7 (128544164): PDZ and LIM domain protein 5/6/7 [K19867]
* pdlim5b (128545586): PDZ and LIM domain protein 5/6/7 [K19867]
* zmp:0000000930 (128513912): telethonin [K19879]
* tcap (128544944): telethonin [K19879]
* actn3b (128527668): actinin alpha 2/3 [K21073]
* actn2b (128536236): actinin alpha 2/3 [K21073]
* 128541113: actinin alpha 2/3 [K21073]
* ankrd1a (128536005): ankyrin repeat domain-containing protein 1 [K21433]
* ankrd1b (128541285): ankyrin repeat domain-containing protein 1 [K21433]
* syne3 (128535743): nesprin-3 [K21761]
* lmod3 (128510594): leiomodin [K22030]
* lmod1b (128511667): leiomodin [K22030]
* lmod2b (128534170): leiomodin [K22030]
* sspn (128527465): sarcospan [K22194]
* fbn3 (128542689): fibrillin 2/3 [K23342]
* 128545816: fibrillin 2/3 [K23342]
* pdlim3a (128508760): PDZ and LIM domain protein 1/2/3/4 [K23353]
* pdlim1 (128528499): PDZ and LIM domain protein 1/2/3/4 [K23353]
* pdlim2 (128529657): PDZ and LIM domain protein 1/2/3/4 [K23353]
* pdlim3b (128531278): PDZ and LIM domain protein 1/2/3/4 [K23353]
* sptbn2 (128512018): spectrin beta, non-erythrocytic 2 [K23932]
* fmnl3 (128510075): formic-like protein [K23957]
* fmnl1b (128520335): formic-like protein [K23957]
* fmnl2a (128524660): formic-like protein [K23957]
* fmnl2b (128526466): formic-like protein [K23957]
* fmnl1a (128544526): formic-like protein [K23957]
* inf2 (128535558): inverted formin-2 [K23958]
* snta1 (128527183): alpha-syntrophin [K24063]
* sntb1 (128520243): beta-syntrophin [K24064]
* sntb2 (128531616): beta-syntrophin [K24064]
* 128518447: synaptopodin-2 [K24066]
* fhl3a (128520427): four and a half LIM domains protein 3 [K24414]
* nrap (128541240): nebulin-related-anchoring protein [K24421]
* mybphb (128526137): myosin-binding protein H [K24494]
* myom3 (128513814): myomesin [K24495]
* myom1b (128528376): myomesin [K24495]
* myom2b (128529268): myomesin [K24495]
* myom1a (128530459): myomesin [K24495]
* myom2a (128543395): myomesin [K24495]
* nebl (128512978): nebulette [K25865]
* dtna (128520045): dystrobrevin alpha [K26998]
* sgce (128518641): epsilon-sarcoglycan [K27061]
* 128508647: zeta-sarcoglycan [K27062]
* xirp2b (128523727): xin actin-binding repeat-containing protein [K27381]
* xirp2a (128526415): xin actin-binding repeat-containing protein [K27381]
* ckma (128512475): creatine kinase M-type [K27382; EC 2.7.3.2]
* ckmb (128533660): creatine kinase M-type [K27382; EC 2.7.3.2]
* zgc:172076 (128542757): creatine kinase M-type [K27382; EC 2.7.3.2]
* 128531644: filamin-C [K27393]
* flncb (128534347): filamin-C [K27393]
* 128511465: transmembrane protein 43 [K27488]
